CTP biosynthesis via de novo pathway in Phocaeicola sartorii

Class: Pyrimidine metabolism. Proteins placed by automatic annotation (unreviewed entries).

Sub-pathway: UDP from UMP (UMPK route)
Step 1 of 1: UMP kinase (EC 2.7.4.22). Genes: pyrH (C802_03843, R9HZY4)
  UMP + ATP = UDP + ADP [RHEA:24400]

Sub-pathway: CTP from UDP
Step 2 of 2: CTP synthase (glutamine hydrolyzing) (EC 6.3.4.2). Genes: pyrG (C802_03275, R9IA80)
  UTP + L-glutamine + ATP + H2O = CTP + L-glutamate + ADP + phosphate + 2 H(+) [RHEA:26426]
  L-glutamine + H2O = L-glutamate + NH4(+) [RHEA:15889]
  UTP + NH4(+) + ATP = CTP + ADP + phosphate + 2 H(+) [RHEA:16597]
